Gluconeogenesis in Paenibacillus terrae

Class: Carbohydrate biosynthesis. Proteins placed by automatic annotation (unreviewed entries).

Member: glucose-6-phosphate isomerase (EC 5.3.1.9). Genes: pgi (QD47_02795, A0A0D7X7E6)
  alpha-D-glucose 6-phosphate = beta-D-fructose 6-phosphate [RHEA:11816]
Member: triose-phosphate isomerase (EC 5.3.1.1). Genes: tpiA (QD47_04760, A0A0D7X709)
  D-glyceraldehyde 3-phosphate = dihydroxyacetone phosphate [RHEA:18585]
Member: L-serine ammonia-lyase (EC 4.3.1.17). Genes: QD47_19765 (A0A0D7WXM7)
  L-serine = pyruvate + NH4(+) [RHEA:19169]
